Jasmonic acid signaling

Organism: Chenopodium quinoa
Source: Plant Reactome R-CQI-6787011

Inferred computationally, by protein orthology, from the curated rice pathway; names of forms and residue numbers follow that pathway's proteins.

Parent pathway: Hormone signaling, transport, and metabolism

Steps (the source gives no order; links and order are inferred where one step's product is used by another):

Step 1. JAZ/MYC/NINJA binds TPL
Equation: JAZ/MYC/NINJA complex + LOC110736811 → JAZ/MYC/NINJA/TPL complex
Location: nucleoplasm
Where:
  JAZ/MYC/NINJA complex = complex of JAZ/MYC complex, Ghost homologue of NINJA
  JAZ/MYC complex = complex of Ghost homologue of JAZ, MYC like
  MYC like = any of Homologues of MYC like (OS01G0235700), Homologues of MYC2
  Homologues of MYC like (OS01G0235700) = any of AUR62023449, LOC110734388, LOC110734389, AUR62004505
  Homologues of MYC2 = any of AUR62018713, LOC110732543
  JAZ/MYC/NINJA/TPL complex = complex of JAZ/MYC/NINJA complex, LOC110736811
Next: step 2

Step 2. JAZ/MYC/NINJA/TPL binds HDA19
Equation: JAZ/MYC/NINJA/TPL complex + HDA19 like → JAZ/MYC/NINJA/TPL - HDA19
Location: nucleoplasm
Where:
  HDA19 like = any of LOC110724571, Homologues of HDA19 (Os08g0344100)
  Homologues of HDA19 (Os08g0344100) = any of LOC110700339, AUR62028738
  JAZ/MYC/NINJA/TPL - HDA19 = complex of JAZ/MYC/NINJA/TPL complex, HDA19 like
Next: step 3

Step 3. MYC induced transcription of JA induced genes
Equation: MYC like → MYC induced transcription
Location: nucleoplasm
Inhibitors (-): JAZ/MYC/NINJA/TPL - HDA19

Step 4. Jasmonate conjugation
Equation: (-)-jasmonate + ATP + L-Ile → Jasmonyl-isoleucine + AMP + PPi
Location: cytosol
Catalyst: Jasmonyl-isoleucine synthetase, ligase activity, forming carbon-nitrogen bonds (EC 6.3)
Where:
  L-Ile = L-isoleucine zwitterion
  Jasmonyl-isoleucine = (-)-Jasmonoyl-L-isoleucine
  Jasmonyl-isoleucine synthetase = any of Homologues of JAR1 (Os01g0221100), LOC110697786, Homologues of JAR1 (Os05g0586200)
  Homologues of JAR1 (Os01g0221100) = any of LOC110725039, LOC110714358
  Homologues of JAR1 (Os05g0586200) = any of LOC110714358, LOC110725039, AUR62004458, AUR62023491
Next: step 5

Step 5. COI1 binds JA-Ile conjugate
Equation: LOC110699231 [cytosol] + Jasmonyl-isoleucine [cytosol] → COI1 bound to JA-Ile [cytoplasm]
Where:
  COI1 bound to JA-Ile = complex of jasmonoyl-isoleucine, LOC110699231
  jasmonoyl-isoleucine = (-)-Jasmonoyl-L-isoleucine

Step 6. Transcription of OsOPR
Equation: Homologues of OsOPR7 (Os08g0459600) → Transcription of OsOPR
Location: nucleoplasm
Positive regulators: MYC like
Inhibitors (-): JAZ/MYC complex
Where:
  Homologues of OsOPR7 (Os08g0459600) = any of LOC110715756, LOC110682987

Step 7. SLR1 (Os03g0707600) [cytosol] Transcription repression by SLR1 [nucleoplasm]
Equation: Homologues of SLR1 (Os03g0707600) [cytosol] → Transcription repression by SLR1 [nucleoplasm]
Where:
  Homologues of SLR1 (Os03g0707600) = any of AUR62039523, AUR62014191

Step 8. ORA59/ERF Like [nucleoplasm] upregulation of ERF [nucleoplasm]
Equation: AUR62002114 → upregulation of ERF
Location: nucleoplasm

Participating genes (21): AUR62002114, AUR62004458, AUR62004505, AUR62014191, AUR62018713, AUR62023449, AUR62023491, AUR62028738, AUR62039523, LOC110682987, LOC110697786, LOC110699231, LOC110700339, LOC110714358, LOC110715756, LOC110724571, LOC110725039, LOC110732543, LOC110734388, LOC110734389, LOC110736811